L-tyrosine biosynthesis in Aspergillus tamarii

Class: Amino-acid biosynthesis. Proteins placed by automatic annotation (unreviewed entries).

Sub-pathway: (4-hydroxyphenyl)pyruvate from prephenate (NADP(+) route)
Step 1 of 1: prephenate dehydrogenase (NADP(+)) (EC 1.3.1.13). Genes: BDV40DRAFT_310003 (A0A5N6UBW9)
  prephenate + NADP(+) = 3-(4-hydroxyphenyl)pyruvate + CO2 + NADPH [RHEA:21640]
